Organism: Scytalidium lignicola. Proteins placed by automatic annotation (unreviewed entries).

Other members. Genes: B7463_g11945 (A0A3E2GT90), B7463_g11430 (A0A3E2GUQ9), B7463_g11026 (A0A3E2GW35), B7463_g9523 (A0A3E2H0D4), B7463_g9131 (A0A3E2H1S3), B7463_g3862 (A0A3E2HGI1), B7463_g3316 (A0A3E2HIJ5), B7463_g1164 (A0A3E2HPD7)

Pathway: cellulose degradation (glycan metabolism) in Scytalidium lignicola.
